D-alanine biosynthesis in Blastococcus aggregatus

Class: Amino-acid biosynthesis. Proteins placed by automatic annotation (unreviewed entries).

Sub-pathway: D-alanine from L-alanine
Step 1 of 1: alanine racemase (EC 5.1.1.1). Genes: SAMN05660748_1778 (A0A285V4X6)
  L-alanine = D-alanine [RHEA:20249]
